Bacterial secretion system - Rubinisphaera brasiliensis
KEGG pathway pbs03070
Organism: Rubinisphaera brasiliensis (Prokaryotes > Bacteria > Planctomycetota > Rubinisphaera)
Projected from a reference pathway through KEGG orthologs, so not all of it need apply to this organism.
Class: Environmental Information Processing > Membrane transport

[Genes]
  Plabr_3191: type II and III secretion system protein [K02453]
  Plabr_2805: Type II secretion system F domain protein [K02455]
  Plabr_2806: Type II secretion system F domain protein [K02455]
  Plabr_3183: Type II secretion system F domain protein [K02455]
  Plabr_3184: general secretion pathway protein G [K02456]
  Plabr_3186: type II secretion system protein I/J [K02458]
  Plabr_0108: type II secretion system protein E [K02454; EC 7.4.2.8]
  Plabr_2804: type II secretion system protein E [K02454; EC 7.4.2.8]
  Plabr_3182: type II secretion system protein E (GspE) [K02454; EC 7.4.2.8]
  Plabr_0671: protein-export membrane protein SecD [K12257]
  Plabr_2012: preprotein translocase, SecE subunit [K03073]
  Plabr_4357: preprotein translocase, SecG subunit [K03075]
  Plabr_2075: protein translocase subunit secY/sec61 alpha [K03076]
  Plabr_0672: preprotein translocase, YajC subunit [K03210]
  Plabr_0623: Membrane protein oxaA [K03217]
  Plabr_0906: protein translocase subunit secA [K03070; EC 7.4.2.8]
  Plabr_3813: Protein translocase subunit secA [K03070; EC 7.4.2.8]
  Plabr_4737: Protein translocase subunit secA [K03070; EC 7.4.2.8]
  Plabr_1946: signal recognition particle-docking protein FtsY [K03110]
  Plabr_4651: signal recognition particle subunit FFH/SRP54 (srp54) [K03106; EC 3.6.5.4]
  Plabr_0854: sec-independent translocation protein mttA/Hcf106 [K03116]
  Plabr_0855: sec-independent translocation protein mttA/Hcf106 [K03116]
  Plabr_2398: Sec-independent protein translocase, TatC subunit [K03118]
  Plabr_1750: type VI secretion system Vgr family protein [K11904]
  Plabr_1743: type VI secretion system effector, Hcp1 family [K11903]
  Plabr_1746: protein of unknown function DUF796 [K11903]
  Plabr_1748: protein of unknown function DUF796 [K11903]
  Plabr_1749: type VI secretion system effector, Hcp1 family [K11903]
  Plabr_1755: Type IV / VI secretion system, DotU [K11892]
  Plabr_1742: type VI secretion ATPase, ClpV1 family [K11907]
